A KEGG organism pathway
Organism: Brachyistius frenatus (kelp perch) (Eukaryotes > Animals > Fishes > other Teleostei)
Genes are placed on KEGG's reference pathway by orthology. The organism may not use every step.

Genes
* fut8b (138626721): glycoprotein 6-alpha-L-fucosyltransferase [K00717; EC 2.4.1.68]
* 138623748: beta-galactoside alpha-2,3-sialyltransferase (sialyltransferase 4A) [K00780; EC 2.4.3.2, 2.4.3.4]
* st3gal3b (138629024): N-acetyllactosaminide alpha-2,3-sialyltransferase (sialyltransferase 6) [K00781; EC 2.4.3.6]
* 138632715: N-acetyllactosaminide alpha-2,3-sialyltransferase (sialyltransferase 6) [K00781; EC 2.4.3.6]
* st3gal2 (138631739): beta-galactoside alpha-2,3-sialyltransferase (sialyltransferase 4B) [K03368; EC 2.4.3.2, 2.4.3.4]
* chst2b (138623795): carbohydrate 6-sulfotransferase 2 [K04745; EC 2.8.2.-]
* 138624940: beta-1,4-galactosyltransferase 1-like [K07966; EC 2.4.1.22, 2.4.1.90, 2.4.1.38, 2.4.1.-]
* b4galt1l (138633356): (RefSeq) beta-1,4-galactosyltransferase 1 isoform X1 [K07966; EC 2.4.1.22, 2.4.1.90, 2.4.1.38, 2.4.1.-]
* b4galt2 (138617347): beta-1,4-galactosyltransferase 2 [K07967; EC 2.4.1.22, 2.4.1.90, 2.4.1.38, 2.4.1.-]
* b4galt3 (138614581): beta-1,4-galactosyltransferase 3 [K07968; EC 2.4.1.90, 2.4.1.38, 2.4.1.-]
* 138633796: beta-1,4-galactosyltransferase 3 [K07968; EC 2.4.1.90, 2.4.1.38, 2.4.1.-]
* b4galt4 (138629517): beta-1,4-galactosyltransferase 4 [K07969; EC 2.4.1.90, 2.4.1.275, 2.4.1.-]
* b3gnt7l (138618369): beta-1,3-N-acetylglucosaminyltransferase 7 [K09664; EC 2.4.1.-]
* b3gnt7 (138623003): beta-1,3-N-acetylglucosaminyltransferase 7 [K09664; EC 2.4.1.-]
* chst6 (138630151): carbohydrate 6-sulfotransferase 6 [K09671; EC 2.8.2.-]

Name of this pathway: Glycosaminoglycan biosynthesis - keratan sulfate - Brachyistius frenatus (kelp perch)
KEGG pathway bfre00533
Class: Metabolism > Glycan biosynthesis and metabolism
